Polyketide sugar unit biosynthesis - Elizabethkingia bruuniana
KEGG pathway egm00523
Organism: Elizabethkingia bruuniana (Prokaryotes > Bacteria > Bacteroidota > Elizabethkingia)
Genes are placed on KEGG's reference pathway by orthology. The organism may not use every step.
Class: Metabolism > Metabolism of terpenoids and polyketides

[dTDP-L-Rha biosynthesis, Glc-1P => dTDP-L-Rha (module M00793, complete in this genome)]
(1) D-Glucose 1-phosphate => dTDP-glucose. dTTP + D-Glucose 1-phosphate <=> Diphosphate + dTDP-glucose (R02328, EC 2.7.7.24). Catalysed by glucose-1-phosphate thymidylyltransferase: AYC65_00870.
(2) dTDP-glucose => dTDP-4-oxo-6-deoxy-D-glucose. dTDP-glucose <=> dTDP-4-oxo-6-deoxy-D-glucose + H2O (R06513, EC 4.2.1.46). Catalysed by dTDP-glucose 4,6-dehydratase: AYC65_00865.
(3) dTDP-4-oxo-6-deoxy-D-glucose <=> dTDP-4-dehydro-beta-L-rhamnose (R06514, EC 5.1.3.13). Catalysed by dTDP-4-dehydrorhamnose 3,5-epimerase: AYC65_00860.
(4) dTDP-4-dehydro-beta-L-rhamnose => dTDP-L-rhamnose. dTDP-L-rhamnose + NADP+ <=> dTDP-4-dehydro-beta-L-rhamnose + NADPH + H+ (R02777, EC 1.1.1.133). Catalysed by dTDP-4-dehydrorhamnose reductase: AYC65_18120, AYC65_16225.

[Compounds on the reference map, across all species]
D-Glucose 1-phosphate; dTDP-4-dehydro-beta-L-rhamnose; dTDP-glucose; dTDP-6-deoxy-beta-L-talose; dTDP-L-rhamnose; dTDP-4-amino-4,6-dideoxy-D-glucose; dTDP-D-glucuronate; dTDP-3,4-dioxo-2,6-dideoxy-D-glucose; dTDP-D-fucose; dTDP-4-dimethylamino-4,6-dideoxy-5-C-methyl-D-allose; dTDP-4-oxo-5-C-methyl-L-rhamnose; dTDP-4-amino-4,6-dideoxy-5-C-methyl-D-allose; dTDP-4-oxo-6-deoxy-D-glucose; dTDP-3-oxo-6-deoxy-D-glucose; dTDP-3-oxo-4,6-dideoxy-D-glucose; dTDP-3-amino-3,4,6-trideoxy-D-glucose; dTDP-D-desosamine; dTDP-6-deoxy-D-allose; dTDP-3-methyl-4-oxo-2,6-dideoxy-L-allose; dTDP-L-mycarose; Maltol; dTDP-L-megosamine; dTDP-L-olivose; dTDP-L-oleandrose; dTDP-4-oxo-2,6-dideoxy-D-glucose; dTDP-3-amino-3,6-dideoxy-D-glucose; dTDP-4-oxo-6-deoxy-D-allose; dTDP-4-oxo-2,6-dideoxy-L-mannose; dTDP-4-oxo-2,6-dideoxy-D-allose; dTDP-D-mycaminose; dTDP-3-amino-2,3,6-trideoxy-4-keto-D-glucose; dTDP-5-dimethyl-L-lyxose; dTDP-3-oxo-2,6-dideoxy-D-glucose; dTDP-2,6-dideoxy-D-kanosamine; dTDP-D-angolosamine; dTDP-4-oxo-2,3,6-trideoxy-D-glucose; dTDP-4-amino-2,3,4,6-tetradeoxy-D-glucose; dTDP-D-forosamine; dTDP-3-methyl-4-oxo-2,6-dideoxy-D-glucose; dTDP-3-amino-3,6-dideoxy-alpha-D-galactopyranose; dTDP-3-dimethylamino-3,6-dideoxy-alpha-D-galactopyranose; dTDP-3-dehydro-6-deoxy-alpha-D-galactopyranose; dTDP-3-acetamido-3,6-dideoxy-alpha-D-galactopyranose; dTDP-alpha-D-fucofuranose; dTDP-3-O-methyl-4-oxo-2,6-dideoxy-L-mannose; dTDP-3-N,N-dimethylamino-2,3,6-trideoxy-4-keto-D-glucose; dTDP-3-N,N-dimethylamino-4-oxo-2,3,6-trideoxy-L-allose; dTDP-4-hydroxyamino-4,6-dideoxy-alpha-D-glucose; dTDP-4-deoxy-4-thio-alpha-D-digitoxose; dTDP-3-O-methyl-beta-L-rhamnose; dTDP-4-oxo-alpha-D-xylose; dTDP-4-oxo-2-deoxy-alpha-D-pentos-2-ene; dTDP-4-oxo-2-deoxy-beta-L-xylose; dTDP-4-amino-2,4-dideoxy-beta-L-xylose; dTDP-4-methylamino-2,4-dideoxy-beta-L-xylose; dTDP-4-ethylamino-3-O-methyl-2,4-dideoxy-L-threo-pentopyranose; dTDP-3-methyl-4-oxo-alpha-D-ribopyranose; dTDP-madurosamine

[Modules complete in this genome]
dTDP-L-Rha biosynthesis, Glc-1P => dTDP-L-Rha (M00793)

[Related pathways]
Novobiocin biosynthesis; Amino sugar and nucleotide sugar metabolism; Streptomycin biosynthesis
